EMBL GEMs Niabella soli DSM 19437 JS13 8 DSM 19437: NAD Metabolism
Organism: Niabella soli DSM 19437 JS13 8 DSM 19437
6 reactions and 4 genes.
The model file names no subsystems; reactions are grouped by the subsystem or pathway that their identifiers have in BiGG, VMH, KEGG or MetaCyc, so a group may be only a fragment of its pathway.

1. Nicotinate-mononucleotide adenylyltransferase, EC 6.3.5.1
   ATP + Deamino-NAD+ + L-Glutamine + H2O → AMP + L-Glutamate + H+ + NAD+ + Diphosphate  (cytosol)
   Genes: WP_008584967.1

2. Nicotinamide ribonucleotide phosphohydrolase, EC 3.1.3.5
   H2O + NMN → Phosphate + N Ribosylnicotinamide C11H15N2O5  (cytosol)
   Genes: WP_008582340.1 or WP_008588023.1

3. Purine nucleoside phosphorylase, EC 2.4.2.1
   Phosphate + N Ribosylnicotinamide C11H15N2O5 ⇌ H+ + Nicotinamide + Alpha-D-Ribose 1-phosphate  (cytosol)
   Genes: WP_025298554.1

4. Nucleotide phosphatase, EC 2.4.2.1
   H+ + Nicotinate + Alpha-D-Ribose 1-phosphate → Phosphate + Nicotinate D-ribonucleoside  (cytosol)
   Genes: WP_025298554.1

5. Nicotinate D-ribonucleotide synthase (ATP), EC 2.7.1.173
   ATP + Nicotinate D-ribonucleoside → ADP + H+ + Nicotinate D-ribonucleotide  (cytosol)
   Genes: WP_008582340.1

6. 5'-nucleotidase, EC 3.1.3.5
   H2O + Nicotinate D-ribonucleotide → Phosphate + Nicotinate D-ribonucleoside  (cytosol)
   Genes: WP_008588023.1

Genes: WP_008584967.1, WP_008582340.1, WP_008588023.1, WP_025298554.1